Organism: Mus musculus
Source: Rat Genome Database disease ontology annotations
Evidence codes: ISO sequence orthology

Genes annotated directly (1):
- Pex12 (peroxisomal biogenesis factor 12): ISO from OMIM; ISO from ClinVar PMID:10527683

Disease: peroxisome biogenesis disorder 3A
A Zellweger syndrome that has material basis in homozygous or compound heterozygous mutation in the PEX12 gene on chromosome 17.
Identifier: DOID:0080478
Synonyms: PBD3A; peroxisome biogenesis disorder 3A (Zellweger)
Parent terms: is a peroxisomal biogenesis disorder; is a Zellweger syndrome
